Carbohydrate-active enzymes of one genome, by CAZy family (locus or protein name [GenBank protein]).
Glycoside Hydrolases (GH) in 44 proteins; GlycosylTransferases (GT) in 39 proteins; Carbohydrate Esterases (CE) in 6 proteins; Carbohydrate-Binding Modules (CBM) in 8 proteins

GH1
  BS635_03200 [ARV32940.1]
  BS635_08135 [ARV29817.1]
  BS635_02200 [ARV32930.1]
  BS635_20475 [ARV32038.1]
GH2
  BS635_14155 (LacZ) [ARV30893.1]
  BS635_20980 [ARV32126.1]
  BS635_04375 [ARV29120.1]
GH3
  BS635_24165 [ARV32687.1]
  BS635_18355 [ARV31658.1]
GH4
  BS635_21650 [ARV32244.1]
  BS635_10375 [ARV30217.1]
GH8
  BS635_06940 [ARV29590.1]
GH13
  BS635_22740 [ARV32441.1]
  BS635_19385 [ARV31842.1]
  BS635_11365 [ARV30398.1]
  BS635_07220 [ARV29641.1]
GH23
  BS635_12145 [ARV30532.1]
  BS635_18715 (EmtA) [ARV31723.1]
  BS635_03615 [ARV28985.1]
  BS635_01465 [ARV28612.1]
GH23+CBM50+CBM50
  BS635_13445 [ARV30766.1]
GH24
  BS635_15275 (fragment) [ARV31098.1]
  BS635_20595 [ARV32059.1]
GH25
  BS635_24000 [ARV32655.1]
GH31
  BS635_07680 [ARV29732.1]
GH32
  BS635_00385 [ARV28413.1]
GH37
  BS635_18735 [ARV31727.1]
  BS635_06865 [ARV29578.1]
GH38
  BS635_16270 [ARV31281.1]
GH63
  BS635_04395 [ARV29124.1]
GH65
  BS635_19420 [ARV31849.1]
GH73
  BS635_18225 [ARV31632.1]
GH77
  BS635_06080 [ARV29429.1]
GH102
  BS635_02690 [ARV28828.1]
GH103
  BS635_02125 [ARV28721.1]
GH104
  BS635_23830 [ARV32622.1]
GH186
  BS635_18060 (MdoG) [ARV31599.1]
  BS635_19805 (MdoD) [ARV31923.1]
GHnc
  BS635_07215 [ARV29640.1]
  BS635_18305 [ARV31648.1]
GT2
  BS635_23560 [ARV32572.1]
  BS635_17900 [ARV31574.1]
  BS635_07480 [ARV29692.1]
  BS635_06950 (BcsA) [ARV29592.1]
  BS635_23415 [ARV32549.1]
  BS635_18065 [ARV31600.1]
  BS635_23425 [ARV33099.1]
  BS635_23580 [ARV32576.1]
  BS635_24795 [ARV32801.1]
  BS635_14245 [ARV30908.1]
GT4
  BS635_07520 [ARV29700.1]
  BS635_07545 [ARV29705.1]
  BS635_23505 [ARV32561.1]
  BS635_23405 [ARV32547.1]
  BS635_23535 [ARV32567.1]
GT5
  BS635_06155 [ARV29443.1]
GT8
  BS635_07535 [ARV29703.1]
  BS635_07525 [ARV29701.1]
GT9
  BS635_07550 [ARV29706.1]
  BS635_07510 [ARV29698.1]
  BS635_07505 [ARV29697.1]
GT19
  BS635_13295 [ARV30743.1]
GT20
  BS635_22580 [ARV32414.1]
GT26
  BS635_08520 [ARV29885.1]
GT28
  BS635_12680 [ARV30631.1]
GT30
  BS635_07555 [ARV29707.1]
GT35
  BS635_06150 [ARV29442.1]
  BS635_06085 [ARV29430.1]
GT51
  BS635_01265 [ARV28573.1]
  BS635_13125 [ARV30710.1]
  BS635_05070 [ARV29246.1]
  BS635_05950 [ARV29408.1]
GT56
  BS635_08510 [ARV29883.1]
GT83
  BS635_24810 [ARV32804.1]
GT119
  BS635_12675 [ARV30630.1]
  BS635_15775 [ARV31191.1]
GT120
  BS635_08515 [ARV29884.1]
GT121
  BS635_07515 [ARV29699.1]
GTnc
  BS635_23570 [ARV32574.1]
CE4+GH153
  BS635_17905 (PgaB) [ARV31575.1]
CE8
  BS635_16495 [ARV31316.1]
CE9
  BS635_15980 [ARV31225.1]
  BS635_04695 [ARV29177.1]
CE11
  BS635_12710 [ARV30637.1]
CEnc
  BS635_11595 [ARV32999.1]
CBM34+GH13
  BS635_14450 [ARV30945.1]
CBM48+GH13
  BS635_06165 [ARV29445.1]
  BS635_06170 [ARV29446.1]
CBM50
  BS635_03010 [ARV28875.1]
  BS635_22320 [ARV32365.1]
  BS635_01945 [ARV28691.1]
  BS635_02355 (NlpD) [ARV28762.1]

Together, these records describe Escherichia coli 9.